A KEGG organism pathway
Organism: Acropora millepora (Eukaryotes > Animals > other Eumetazoa > Cnidarians)
The steps and any description are KEGG's general ones. This genome's genes are matched to them by orthology.

Genes
114961106: dynactin 1 [K04648]
114959343: actin-3 [K05692]
114947654: tubulin alpha-1 chain-like [K07374]
114947655: tubulin alpha-1A chain-like [K07374]
114953247: tubulin alpha-1D chain-like [K07374]
114958756: tubulin alpha-1A chain [K07374]
114969071: tubulin alpha chain-like [K07374]
114970810: tubulin alpha-1A chain-like [K07374]
114952562: tubulin beta chain-like [K07375]
114952563: tubulin beta-4B chain-like [K07375]
114952565: tubulin beta-4B chain-like [K07375]
114953952: tubulin beta-4B chain [K07375]
114960644: tubulin beta chain-like [K07375]
114961718: tubulin beta chain-like [K07375]
114976109: tubulin beta chain-like [K07375]
114968060: myosin-IIIb-like isoform X1 [K08834; EC 2.7.11.1]
114970061: myosin-IIIb-like [K08834; EC 2.7.11.1]
114956662: myosin-10-like [K10352]
114953084: unconventional myosin-If-like [K10356]
114958525: unconventional myosin-Ic-like isoform X1 [K10356]
114958955: unconventional myosin-If-like [K10356]
114961491: unconventional myosin-Ib-like isoform X1 [K10356]
114971211: unconventional myosin-Id-like [K10356]
114955846: unconventional myosin-Va-like [K10357]
114960443: unconventional myosin-VIIa-like isoform X1 [K10357]
114948201: unconventional myosin-VI-like [K10358]
114963009: myosin VIIa [K10359]
114959667: myosin IX [K10360]
114955896: myosin XVIII [K10362]
114958949: F-actin-capping protein subunit alpha-2-like [K10364]
114962032: F-actin-capping protein subunit beta-like isoform X1 [K10365]
114976843: tropomyosin-like [K10373]
114975421: tropomyosin-1, isoforms 9A/A/B-like [K10374]
114961288: tubulin epsilon [K10391]
114953082: kinesin family member 1 [K10392]
114970069: kinesin family member 4 [K10395]
114970920: kinesin heavy chain-like isoform X1 [K10396; EC 5.6.1.3]
114962332: kinesin-like protein KIF6 [K10397]
114951215: kinesin family member 11 [K10398]
114958696: kinesin family member 12 [K10399]
114977854: kinesin family member 15 [K10400]
114975486: kinesin family member 18A [K10401]
114954597: kinesin family member 20 [K10402]
114961713: kinesin family member 26 [K10404]
114956848: carboxy-terminal kinesin 2-like [K10405; EC 5.6.1.4]
114977794: kinesin-like protein KIN-14K [K10406]
114971028: kinesin light chain [K10407]
114950919: dynein heavy chain 5, axonemal-like [K10408]
114959395: dynein axonemal intermediate chain 1 [K10409]
114975463: dynein axonemal light intermediate chain 1 [K10410]
114954876: dynein axonemal light chain 1 [K10411]
114959322: dynein axonemal light chain 4 [K10412]
114970780: dynein cytoplasmic 1 heavy chain [K10413]
114946844: dynein cytoplasmic 2 heavy chain [K10414]
114961494: dynein cytoplasmic 1 intermediate chain [K10415]
114968270: dynein cytoplasmic 1 light intermediate chain [K10416]
114956087: dynein cytoplasmic 2 light intermediate chain [K10417]
114950979: dynein light chain roadblock-type [K10419]
114967510: dynein light chain Tctex-type 1/3 [K10420]
114957298: dynactin 2 [K10424]
114953049: dynactin 3 [K10425]
114961239: dynactin 4 [K10426]
114977002: dynactin 5 [K10427]
114970377: dynactin 6 [K10428]
114953154: dynein axonemal intermediate chain 2 [K11143]
114965069: myosin X [K12559]
114955539: myosin-2 essential light chain-like [K12751]
114955547: myosin-2 essential light chain-like [K12751]
114956504: myosin-2 essential light chain-like [K12751]
114965772: myosin-2 essential light chain-like isoform X1 [K12751]
114965784: myosin-2 essential light chain-like [K12751]
114966847: myosin-2 essential light chain-like [K12751]
114969124: myosin-2 essential light chain-like [K12751]
114975228: myosin-2 essential light chain-like [K12751]
114977497: myosin-2 essential light chain-like [K12751]
114966450: myosin regulatory light polypeptide 9-like [K12755]
114965230: myosin regulatory light chain RLC-A-like [K12757]
114968063: myosin regulatory light polypeptide 9-like [K12757]
114973049: myosin regulatory light chain 12A-like [K12757]
114956457: protein HOOK3 [K16536]
114960277: alpha-centractin [K16575]
114954861: actin-related protein 10 [K16576]
114959223: BICD family-like cargo adapter [K16756]
114958645: myosin heavy chain 6/7 [K17751]
114966142: kinesin family member 13 [K17914]
114953006: kinesin family member 14 [K17915]
114963043: pleckstrin homology-like domain family B member 1 isoform X1 [K17916]
114969075: kinesin-like protein KIF16B isoform X1 [K17916]
114948066: kinesin family member 25 [K18627]
114964225: kinesin family member 3B [K20196]
114969176: kinesin family member 17 [K20198]
114971616: kinesin family member 21 [K24185]
114964239: kinesin family member 27 [K24186]
114956093: dynein axonemal intermediate chain 3 [K24722]
114956027: dynein axonemal intermediate chain 4 [K24723]
114964873: dynein light chain Tctex-type 5 [K25421]
114963269: unconventional myosin-XIX-like [K25838]
114967164: kinesin family member 19 [K26157]

This pathway is Motor proteins - Acropora millepora.
KEGG pathway amil04814
Class: Cellular Processes > Cell motility
